Peroxisomal fatty acid beta-oxidation in Penicillium camemberti FM 013

Class: Lipid metabolism. Proteins placed by automatic annotation (unreviewed entries).

Member: acyl-CoA oxidase (EC 1.3.3.6). Genes: PCAMFM013_S002g001062 (A0A0G4NYN2)
  a 2,3-saturated acyl-CoA + O2 = a (2E)-enoyl-CoA + H2O2 [RHEA:38959]
